Mannan Metabolism in Vibrio natriegens NBRC 15636 = ATCC 14048 = DSM 759
Subsystem of model_VN_M9_vio-o2 (27410/group-assignment-2021-group_1_vibrio_natriegens_2021), a genome-scale metabolic model of Vibrio natriegens NBRC 15636 = ATCC 14048 = DSM 759. It holds 4 reactions and 1 gene.
The model file names no subsystems; reactions are grouped by the subsystem or pathway that their identifiers have in BiGG, VMH, KEGG or MetaCyc, so a group may be only a fragment of its pathway.

1. Hydrolysis of galactomannan (GALMAN4)
   3 H2O + Galactomannan(n=4 repeat units mannose, alpha-1,4 man) → D-Galactose + 3 D-Mannose  (cytosol)
   Genes: WP_020332962.1

2. Hydrolysis of galactomannan (GALMAN6)
   5 H2O + Galactomannan(n=6 repeat units mannose, alpha-1,4 man) → 2 D-Galactose + 4 D-Mannose  (cytosol)
   Genes: WP_020332962.1

3. Mannase (MANA2)
   H2O + Mannotriose (beta-1,4) → D-Mannose + Mannobiose (beta-1,4)  (cytosol)

4. Mannase (MANA1)
   H2O + Mannobiose (beta-1,4) → 2 D-Mannose  (cytosol)